Betaine biosynthesis via choline pathway in Aliiroseovarius sediminilitoris

Class: Amine and polyamine biosynthesis. Proteins placed by automatic annotation (unreviewed entries).

Sub-pathway: betaine aldehyde from choline (cytochrome c reductase route)
Step 1 of 1: choline dehydrogenase (EC 1.1.99.1). Genes: SAMN05444851_2683 (A0A1I0QM21)
  choline + A = betaine aldehyde + AH2 [RHEA:17433]

Sub-pathway: betaine from betaine aldehyde
Step 1 of 1: betaine-aldehyde dehydrogenase (EC 1.2.1.8). Genes: betB (SAMN05444851_1766, A0A1I0PNB0)
  betaine aldehyde + NAD(+) + H2O = glycine betaine + NADH + 2 H(+) [RHEA:15305]

Not placed at a step:
Other members. Genes: betI (SAMN05444851_2685, A0A1I0QMB1)
